Pathway: Amino sugar and nucleotide sugar metabolism - Solibacillus silvestris StLB046
KEGG pathway siv00520
Organism: Solibacillus silvestris StLB046 (Prokaryotes > Bacteria > Bacilli > Solibacillus)
Derived from the reference map by orthology, which does not show that the pathway is active here.
Class: Metabolism > Glycan biosynthesis and metabolism

## UDP-MurNAc biosynthesis, Fru-6P => UDP-MurNAc (module M00995, complete in this genome)
(1) D-Fructose 6-phosphate => D-Glucosamine 6-phosphate. L-Glutamine + D-Fructose 6-phosphate <=> L-Glutamate + D-Glucosamine 6-phosphate (R00768, EC 2.6.1.16). Catalysed by glutamine---fructose-6-phosphate transaminase (isomerizing): SSIL_0272.
(2) D-Glucosamine 6-phosphate <=> alpha-D-Glucosamine 1-phosphate. alpha-D-Glucosamine 1-phosphate <=> D-Glucosamine 6-phosphate (R02060, EC 5.4.2.10). Catalysed by phosphoglucosamine mutase: SSIL_0270.
(3) alpha-D-Glucosamine 1-phosphate => N-Acetyl-alpha-D-glucosamine 1-phosphate. Acetyl-CoA + alpha-D-Glucosamine 1-phosphate <=> CoA + N-Acetyl-alpha-D-glucosamine 1-phosphate (R05332, EC 2.3.1.157). Catalysed by bifunctional UDP-N-acetylglucosamine pyrophosphorylase / glucosamine-1-phosphate N-acetyltransferase: glmU (SSIL_0033).
(4) N-Acetyl-alpha-D-glucosamine 1-phosphate => UDP-N-acetyl-alpha-D-glucosamine. UTP + N-Acetyl-alpha-D-glucosamine 1-phosphate <=> Diphosphate + UDP-N-acetyl-alpha-D-glucosamine (R00416, EC 2.7.7.23). Catalysed by bifunctional UDP-N-acetylglucosamine pyrophosphorylase / glucosamine-1-phosphate N-acetyltransferase: glmU.
(5) UDP-N-acetyl-alpha-D-glucosamine => UDP-N-acetyl-3-(1-carboxyvinyl)-D-glucosamine. Phosphoenolpyruvate + UDP-N-acetyl-alpha-D-glucosamine <=> UDP-N-acetyl-3-(1-carboxyvinyl)-D-glucosamine + Orthophosphate (R00660, EC 2.5.1.7). Catalysed by UDP-N-acetylglucosamine 1-carboxyvinyltransferase: SSIL_3367, SSIL_3395.
(6) UDP-N-acetyl-3-(1-carboxyvinyl)-D-glucosamine => UDP-N-acetylmuramate. UDP-N-acetylmuramate + NAD+ <=> UDP-N-acetyl-3-(1-carboxyvinyl)-D-glucosamine + NADH + H+ (R03191, EC 1.3.1.98). Catalysed by UDP-N-acetylmuramate dehydrogenase: SSIL_0389. Alternatively: UDP-N-acetylmuramate + NADP+ <=> UDP-N-acetyl-3-(1-carboxyvinyl)-D-glucosamine + NADPH + H+ (R03192, EC 1.3.1.98). Catalysed by UDP-N-acetylmuramate dehydrogenase: SSIL_0389.

## Further reactions
  alpha-D-Glucose => alpha-D-Glucose 6-phosphate. ATP + alpha-D-Glucose <=> ADP + alpha-D-Glucose 6-phosphate (R01786, EC 2.7.1.2). Catalysed by glucokinase: SSIL_0517.
  UDP-glucose <=> UDP-alpha-D-galactose (R00291, EC 5.1.3.2). Catalysed by UDP-glucose 4-epimerase: SSIL_2406, SSIL_2915.
  D-Glucosamine 6-phosphate => D-Fructose 6-phosphate. D-Glucosamine 6-phosphate + H2O <=> D-Fructose 6-phosphate + Ammonia (R00765, EC 3.5.99.6). Catalysed by glucosamine-6-phosphate deaminase: SSIL_0663.
  UDP-N-acetyl-alpha-D-glucosamine <=> UDP-N-acetyl-D-mannosamine (R00420, EC 5.1.3.14). Catalysed by UDP-N-acetylglucosamine 2-epimerase (non-hydrolysing): SSIL_3379.
  N-Acetyl-D-glucosamine 6-phosphate => D-Glucosamine 6-phosphate. N-Acetyl-D-glucosamine 6-phosphate + H2O <=> D-Glucosamine 6-phosphate + Acetate (R02059, EC 3.5.1.25). Catalysed by N-acetylglucosamine-6-phosphate deacetylase: SSIL_0499.
  N-Acetylmuramic acid 6-phosphate <=> N-Acetyl-D-glucosamine 6-phosphate. (R)-Lactate + N-Acetyl-D-glucosamine 6-phosphate <=> N-Acetylmuramic acid 6-phosphate + H2O (R08555, EC 4.2.1.126). Catalysed by N-acetylmuramic acid 6-phosphate etherase: SSIL_0603.
  D-Fructose => D-Fructose 6-phosphate. ATP + D-Fructose <=> ADP + D-Fructose 6-phosphate (R00760, EC 2.7.1.4). Catalysed by fructokinase: SSIL_3622, SSIL_3800.

## Compounds on the reference map, across all species
UDP-glucose; D-Glucose; UDP-N-acetyl-alpha-D-glucosamine; UDP-alpha-D-galactose; D-Fructose 6-phosphate; D-Fructose; GDP-mannose; D-Glucose 1-phosphate; N-Acetyl-D-glucosamine; D-Mannose; UDP-glucuronate; D-Xylose; UDP-D-xylose; D-Glucuronate; UDP-N-acetyl-D-galactosamine; D-Arabinose; L-Arabinose; alpha-D-Glucose; D-Mannose 6-phosphate; GDP-L-fucose; D-Glucosamine; D-Galacturonate; D-Glucosamine 6-phosphate; N-Acetyl-D-glucosamine 6-phosphate; GDP-glucose; alpha-D-Galactose 1-phosphate; Chitin; ADP-glucose; CDP-glucose; UDP-D-galacturonate; D-Mannose 1-phosphate; N-Acetyl-D-mannosamine; alpha-D-Glucose 6-phosphate; Pectin; Chitosan; dTDP-glucose; UDP-L-arabinose; GDP-D-mannuronate; alpha-D-Galactose; L-Fucose; UDP-N-acetylmuramate; N-Acetyl-D-galactosamine; UDP-N-acetyl-D-mannosamine; UDP-apiose; Chitobiose; D-Galactosamine; GDP-L-galactose; 1,4-beta-D-Xylan; Arabinan; N-Acetylmuramate; L-Fucose 1-phosphate; UDP-alpha-D-galactofuranose; alpha-D-Xylose 1-phosphate; beta-L-Arabinose 1-phosphate; 1-Phospho-alpha-D-galacturonate; N-Acetyl-D-mannosamine 6-phosphate; N-Acetyl-alpha-D-glucosamine 1-phosphate; UDP-N-acetyl-3-(1-carboxyvinyl)-D-glucosamine; D-Glucuronate 1-phosphate; D-Glucosaminide; alpha-D-Glucosamine 1-phosphate; N-Acetyl-D-galactosamine 6-phosphate; D-Galactosamine 6-phosphate; UDP-6-sulfoquinovose; GDP-L-gulose; alpha-D-Arabinopyranose 1-phosphate; N-Acetylmuramic acid 6-phosphate; GDP-D-arabinopyranose; N-Acetyl-alpha-D-galactosamine 1-phosphate; UDP-L-arabinofuranose; 1,6-Anhydro-N-acetyl-beta-muramate; N-Acetylmuramic acid alpha-1-phosphate; alpha-D-Galactosamine 1-phosphate

## Modules complete in this genome
  UDP-GlcNAc biosynthesis, prokaryotes, Fru-6P => UDP-GlcNAc (M00909)
  UDP-MurNAc biosynthesis, Fru-6P => UDP-MurNAc (M00995)

## Related pathways
  Glycolysis / Gluconeogenesis; Pentose and glucuronate interconversions; Fructose and mannose metabolism; Galactose metabolism; Ascorbate and aldarate metabolism; Starch and sucrose metabolism; Streptomycin biosynthesis; Biosynthesis of various nucleotide sugars; Peptidoglycan biosynthesis
